Gluconeogenesis in Alloacidobacterium dinghuense

Class: Carbohydrate biosynthesis. Proteins placed by automatic annotation (unreviewed entries).

Member: glucose-6-phosphate isomerase (EC 5.3.1.9). Genes: pgi (H7849_10880, A0A7G8BP77)
  alpha-D-glucose 6-phosphate = beta-D-fructose 6-phosphate [RHEA:11816]
Member: triose-phosphate isomerase (EC 5.3.1.1). Genes: tpiA (H7849_07155, A0A7G8BMC6)
  D-glyceraldehyde 3-phosphate = dihydroxyacetone phosphate [RHEA:18585]
Member: phosphoenolpyruvate carboxykinase (ATP) (EC 4.1.1.49). Genes: pckA (H7849_16380, A0A7G8BDS8)
  oxaloacetate + ATP = phosphoenolpyruvate + ADP + CO2 [RHEA:18617]
